Carbohydrate-active enzymes of one genome, by CAZy family (locus or protein name [GenBank protein]).
Glycoside Hydrolases (GH) in 1 proteins; GlycosylTransferases (GT) in 1 proteins; Auxiliary Activitys (AA) in 1 proteins; Carbohydrate-Binding Modules (CBM) in 3 proteins

GH18 (1): Orf51 [AHH82640.1]
GT1 (1): UDP-Glc: ecdysteroid glucosyltransferase (Egt;Orf124) [AAB58353.1]
AA10 (1): GP37 [AHH82602.1]
CBM14 (3): ChtB1 / Orf17 [AHH82606.1]; VP91 / p95 / Orf66 [AKN91038.1]; ORF-55 [AKN91025.1]

Name of this entry: Buzura suppressaria nucleopolyhedrovirus.